Organism: Aquamicrobium defluvii. Proteins placed by automatic annotation (unreviewed entries).

Sub-pathway: glycine from L-threonine
Step 2 of 2: glycine C-acetyltransferase (EC 2.3.1.29). Genes: kbl (DES43_10745, A0A011UKU6)
  glycine + acetyl-CoA = (2S)-2-amino-3-oxobutanoate + CoA [RHEA:20736]

Pathway: L-threonine degradation via oxydo-reductase pathway (amino-acid degradation) in Aquamicrobium defluvii.
